Carbohydrate-active enzymes of one genome, by CAZy family (locus or protein name [GenBank protein]).
Glycoside Hydrolases (GH) in 591 proteins; GlycosylTransferases (GT) in 691 proteins; Polysaccharide Lyases (PL) in 24 proteins; Carbohydrate Esterases (CE) in 86 proteins; Auxiliary Activitys (AA) in 83 proteins; Carbohydrate-Binding Modules (CBM) in 174 proteins

GH1
  MAZEB_01.1258 [CAL9082096.1]
  MAZEB_03.2402 [CAL9115733.1]
  MAZEB_02.314 [CAL9136001.1]
  MAZEB_08.2553 [CAL9109425.1]
  MAZEB_11.666 [CAL9131038.1]
  MAZEB_05.2503 [CAL9103076.1]
  MAZEB_09.1665 [CAL9087924.1]
  MAZEB_06.1502 [CAL9093587.1]
  MAZEB_03.1512 [CAL9114107.1]
  MAZEB_03.2399 [CAL9115729.1]
  MAZEB_11.652 [CAL9131016.1]
  MAZEB_03.3315 [CAL9116888.1]
  MAZEB_04.3981 [CAL9077720.1]
  MAZEB_09.1660 [CAL9087914.1]
  MAZEB_09.717 [CAL9086154.1]
  MAZEB_09.785 [CAL9086284.1]
  MAZEB_04.166 [CAL9071674.1]
  MAZEB_03.2502 [CAL9115907.1]
  MAZEB_01.2183 [CAL9083006.1]
  MAZEB_07.2346 [CAL9128473.1]
  MAZEB_03.2418 [CAL9115761.1]
  MAZEB_09.1269 (fragment) [CAL9087196.1]
  MAZEB_11.548 [CAL9130822.1]
  MAZEB_05.2754 (fragment) [CAL9103301.1]
  MAZEB_03.2413 [CAL9115753.1]
  MAZEB_11.547 [CAL9130820.1]
  MAZEB_08.3441 [CAL9110299.1]
  MAZEB_11.653 [CAL9131018.1]
GH1+GH1
  MAZEB_06.3142 [CAL9096597.1]
GH2
  MAZEB_11.1988 [CAL9133490.1]
  MAZEB_08.786 [CAL9106176.1]
GH3
  MAZEB_06.1786 [CAL9094111.1]
  MAZEB_06.2453 [CAL9095335.1]
  MAZEB_08.1187 (fragment) [CAL9106940.1]
  MAZEB_08.1189 (fragment) [CAL9106944.1]
  MAZEB_06.505 [CAL9091771.1]
  MAZEB_09.2732 [CAL9089864.1]
  MAZEB_03.3448 [CAL9117011.1]
  MAZEB_08.1190 (fragment) [CAL9106946.1]
  MAZEB_11.1347 [CAL9132296.1]
  MAZEB_05.906 [CAL9100246.1]
  MAZEB_08.1186 (fragment) [CAL9106938.1]
  MAZEB_04.1622 (fragment) [CAL9074318.1]
  MAZEB_09.2843 [CAL9090068.1]
  MAZEB_09.1067 [CAL9086810.1]
  MAZEB_06.3996 [CAL9097482.1]
  MAZEB_05.2709 [CAL9103260.1]
  MAZEB_11.1339 [CAL9132280.1]
  MAZEB_04.2522 [CAL9075968.1]
  MAZEB_05.1260 [CAL9100900.1]
GH3+GH3
  MAZEB_03.456 [CAL9112148.1]
  MAZEB_04.797 [CAL9072842.1]
GH5
  MAZEB_06.3451 [CAL9096989.1]
  MAZEB_06.1536 [CAL9093647.1]
  MAZEB_02.862 [CAL9137004.1]
  MAZEB_08.2561 (fragment) [CAL9109441.1]
  MAZEB_08.2118 [CAL9108641.1]
  MAZEB_08.382 [CAL9105418.1]
  MAZEB_05.964 [CAL9100348.1]
  MAZEB_05.2606 [CAL9103170.1]
  MAZEB_04.332 [CAL9071988.1]
  MAZEB_10.1825 [CAL9121349.1]
  MAZEB_04.842 [CAL9072924.1]
  MAZEB_07.2499 [CAL9128759.1]
  MAZEB_09.697 [CAL9086114.1]
  MAZEB_10.1542 [CAL9120849.1]
  MAZEB_06.3295 (fragment) [CAL9096839.1]
  MAZEB_09.825 [CAL9086362.1]
  MAZEB_06.3296 (fragment) [CAL9096841.1]
  MAZEB_02.1751 [CAL9138019.1]
  MAZEB_08.635 [CAL9105896.1]
  MAZEB_06.3297 (fragment) [CAL9096840.1]
  MAZEB_06.2402 [CAL9095249.1]
  MAZEB_06.3112 [CAL9096541.1]
  MAZEB_04.2873 [CAL9076614.1]
  MAZEB_06.1538 [CAL9093651.1]
GH9
  MAZEB_04.1437 [CAL9073982.1]
  MAZEB_04.92 [CAL9071536.1]
  MAZEB_02.791 [CAL9136876.1]
  MAZEB_08.21 [CAL9104768.1]
  MAZEB_11.371 [CAL9130637.1]
  MAZEB_09.2303 [CAL9089094.1]
  MAZEB_06.3319 [CAL9096862.1]
  MAZEB_08.2649 [CAL9109573.1]
  MAZEB_06.1848 (fragment) [CAL9094221.1]
  MAZEB_01.411 [CAL9080531.1]
  MAZEB_06.3667 [CAL9097185.1]
  MAZEB_04.3056 [CAL9076858.1]
  MAZEB_03.1222 [CAL9113560.1]
  MAZEB_11.370 [CAL9130636.1]
  MAZEB_06.1058 [CAL9092781.1]
  MAZEB_11.368 [CAL9130634.1]
  MAZEB_08.2362 [CAL9109087.1]
  MAZEB_07.235 [CAL9124553.1]
  MAZEB_11.533 [CAL9130796.1]
  MAZEB_06.1847 [CAL9094219.1]
  MAZEB_11.372 [CAL9130638.1]
  MAZEB_02.833 [CAL9136954.1]
  MAZEB_06.2472 [CAL9095371.1]
  MAZEB_05.1028 [CAL9100470.1]
  MAZEB_05.779 [CAL9100014.1]
  MAZEB_02.596 [CAL9136515.1]
  MAZEB_06.987 [CAL9092653.1]
  MAZEB_01.364 [CAL9080447.1]
  MAZEB_09.1806 [CAL9088190.1]
  MAZEB_03.3189 [CAL9116772.1]
  MAZEB_05.614 [CAL9099716.1]
GH9+CBM49
  MAZEB_02.637 [CAL9136593.1]
  MAZEB_04.911 [CAL9073050.1]
GH10
  MAZEB_06.3418 [CAL9096957.1]
GH13
  MAZEB_07.2146 [CAL9128087.1]
  MAZEB_08.885 (fragment) [CAL9106364.1]
  MAZEB_05.841 (fragment) [CAL9100130.1]
  MAZEB_04.2577 [CAL9076072.1]
  MAZEB_05.1089 (fragment) [CAL9100586.1]
  MAZEB_08.877 [CAL9106348.1]
  MAZEB_08.884 [CAL9106362.1]
  MAZEB_04.2581 [CAL9076080.1]
  MAZEB_08.878 [CAL9106350.1]
  MAZEB_08.887 [CAL9106368.1]
  MAZEB_10.3239 [CAL9123973.1]
  MAZEB_08.876 [CAL9106346.1]
  MAZEB_08.883 [CAL9106360.1]
  MAZEB_04.2574 [CAL9076068.1]
  MAZEB_07.3086 (fragment) [CAL9129843.1]
GH14
  MAZEB_03.3098 [CAL9116688.1]
  MAZEB_02.1673 [CAL9137948.1]
  MAZEB_03.1562 [CAL9114197.1]
  MAZEB_05.833 [CAL9100114.1]
  MAZEB_10.1149 [CAL9120135.1]
  MAZEB_04.2224 [CAL9075414.1]
  MAZEB_06.815 [CAL9092343.1]
  MAZEB_06.2797 [CAL9095955.1]
  MAZEB_01.1151 [CAL9081891.1]
  MAZEB_05.1047 [CAL9100506.1]
  MAZEB_02.721 [CAL9136749.1]
  MAZEB_08.717 [CAL9106050.1]
  MAZEB_07.1143 [CAL9126255.1]
GH16
  MAZEB_08.2777 [CAL9109689.1]
  MAZEB_07.1664 [CAL9127213.1]
  MAZEB_06.2185 [CAL9094871.1]
  MAZEB_02.2498 [CAL9138814.1]
  MAZEB_05.2262 [CAL9102746.1]
  MAZEB_08.2397 [CAL9109151.1]
  MAZEB_11.772 (fragment) [CAL9131242.1]
  MAZEB_05.342 [CAL9099218.1]
  MAZEB_05.1670 [CAL9101678.1]
  MAZEB_11.191 [CAL9130463.1]
  MAZEB_07.1289 [CAL9126525.1]
  MAZEB_08.1435 (fragment) [CAL9107408.1]
  MAZEB_04.1289 [CAL9073730.1]
  MAZEB_08.3214 [CAL9110090.1]
  MAZEB_07.289 [CAL9124659.1]
  MAZEB_10.2540 [CAL9122677.1]
  MAZEB_01.1978 [CAL9082814.1]
  MAZEB_08.2153 [CAL9108705.1]
  MAZEB_09.3279 [CAL9090679.1]
  MAZEB_08.148 [CAL9105004.1]
  MAZEB_07.1131 [CAL9126231.1]
  MAZEB_03.2993 [CAL9116591.1]
  MAZEB_11.1770 [CAL9133074.1]
  MAZEB_05.2550 [CAL9103118.1]
  MAZEB_04.3847 [CAL9077592.1]
  MAZEB_09.2254 [CAL9089008.1]
  MAZEB_06.1387 (fragment) [CAL9093391.1]
  MAZEB_01.274 [CAL9080273.1]
  MAZEB_03.498 [CAL9112224.1]
  MAZEB_01.112 [CAL9079991.1]
  MAZEB_05.2129 [CAL9102488.1]
  MAZEB_08.2009 [CAL9108435.1]
  MAZEB_10.3355 [CAL9124175.1]
  MAZEB_04.2672 (fragment) [CAL9076250.1]
  MAZEB_08.3556 [CAL9110401.1]
  MAZEB_10.1957 [CAL9121587.1]
  MAZEB_03.1587 (fragment) [CAL9114239.1]
  MAZEB_10.2539 [CAL9122675.1]
  MAZEB_01.850 [CAL9081355.1]
  MAZEB_09.1611 [CAL9087822.1]
  MAZEB_08.574 [CAL9105774.1]
  MAZEB_09.1402 [CAL9087428.1]
  MAZEB_02.1219 (fragment) [CAL9137520.1]
  MAZEB_03.1346 [CAL9113800.1]
  MAZEB_09.1139 [CAL9086946.1]
  MAZEB_08.1096 [CAL9106768.1]
  MAZEB_01.442 [CAL9080591.1]
  MAZEB_09.2597 [CAL9089610.1]
  MAZEB_10.3354 (fragment) [CAL9124173.1]
  MAZEB_09.2032 [CAL9088602.1]
  MAZEB_04.3624 [CAL9077386.1]
  MAZEB_06.3501 [CAL9097035.1]
  MAZEB_04.268 [CAL9071868.1]
  MAZEB_08.1300 (fragment) [CAL9107154.1]
  MAZEB_08.1094 [CAL9106766.1]
GH17
  MAZEB_06.1600 [CAL9093763.1]
  MAZEB_04.3665 [CAL9077422.1]
  MAZEB_08.2349 [CAL9109063.1]
  MAZEB_05.1742 [CAL9101806.1]
  MAZEB_08.2309 [CAL9108989.1]
  MAZEB_04.527 [CAL9072334.1]
  MAZEB_03.3413 [CAL9116980.1]
  MAZEB_10.3431 [CAL9124258.1]
  MAZEB_10.1716 [CAL9121153.1]
  MAZEB_03.3069 (fragment) [CAL9116660.1]
  MAZEB_09.82 [CAL9084976.1]
  MAZEB_08.799 [CAL9106202.1]
  MAZEB_10.352 [CAL9118665.1]
  MAZEB_01.1491 [CAL9082360.1]
  MAZEB_10.2360 [CAL9122335.1]
  MAZEB_11.95 [CAL9130375.1]
  MAZEB_11.2610 [CAL9134634.1]
  MAZEB_10.3433 [CAL9124260.1]
  MAZEB_06.89 [CAL9091019.1]
  MAZEB_04.362 [CAL9072044.1]
  MAZEB_05.2766 (fragment) [CAL9103312.1]
  MAZEB_07.3007 [CAL9129697.1]
  MAZEB_10.1578 [CAL9120911.1]
  MAZEB_10.20 [CAL9118087.1]
  MAZEB_08.2347 [CAL9109059.1]
  MAZEB_11.2233 (fragment) [CAL9133934.1]
  MAZEB_05.835 [CAL9100120.1]
  MAZEB_05.615 [CAL9099718.1]
  MAZEB_08.2348 [CAL9109061.1]
  MAZEB_05.1170 [CAL9100742.1]
  MAZEB_01.633 [CAL9080943.1]
  MAZEB_07.1370 [CAL9126683.1]
  MAZEB_01.634 [CAL9080945.1]
GH17+CBM43
  MAZEB_04.3882 [CAL9077627.1]
  MAZEB_08.2027 [CAL9108465.1]
  MAZEB_09.1642 [CAL9087878.1]
  MAZEB_08.2360 [CAL9109083.1]
  MAZEB_02.1536 [CAL9137826.1]
  MAZEB_04.4434 [CAL9078217.1]
  MAZEB_02.286 [CAL9135947.1]
  MAZEB_11.2422 (fragment) [CAL9134288.1]
  MAZEB_07.859 [CAL9125729.1]
  MAZEB_02.1653 [CAL9137931.1]
  MAZEB_04.998 [CAL9073202.1]
  MAZEB_03.872 [CAL9112910.1]
  MAZEB_07.676 [CAL9125379.1]
  MAZEB_10.1268 (fragment) [CAL9120357.1]
  MAZEB_03.3028 [CAL9116620.1]
  MAZEB_10.1632 (fragment) [CAL9121011.1]
  MAZEB_10.579 [CAL9119065.1]
  MAZEB_10.1441 [CAL9120663.1]
  MAZEB_08.2585 (fragment) [CAL9109487.1]
  MAZEB_03.3132 [CAL9116722.1]
  MAZEB_05.2859 [CAL9103401.1]
  MAZEB_02.2059 [CAL9138363.1]
  MAZEB_08.1052 [CAL9106684.1]
  MAZEB_03.452 [CAL9112140.1]
  MAZEB_06.724 [CAL9092179.1]
  MAZEB_11.1507 [CAL9132584.1]
  MAZEB_02.2493 [CAL9138810.1]
  MAZEB_04.1032 [CAL9073262.1]
  MAZEB_07.696 [CAL9125417.1]
  MAZEB_04.309 [CAL9071944.1]
  MAZEB_11.922 [CAL9131516.1]
  MAZEB_02.1767 [CAL9138034.1]
  MAZEB_06.3591 [CAL9097120.1]
  MAZEB_03.2926 [CAL9116530.1]
  MAZEB_06.3371 [CAL9096911.1]
  MAZEB_09.2547 [CAL9089518.1]
  MAZEB_09.2838 [CAL9090058.1]
GH18
  MAZEB_08.2924 [CAL9109826.1]
  MAZEB_08.3419 [CAL9110279.1]
  MAZEB_03.3609 (fragment) [CAL9117151.1]
  MAZEB_08.2922 [CAL9109824.1]
  MAZEB_09.364 (fragment) [CAL9085502.1]
  MAZEB_01.2171 [CAL9082995.1]
  MAZEB_09.365 [CAL9085504.1]
  MAZEB_08.3420 [CAL9110280.1]
  MAZEB_08.3418 [CAL9110278.1]
  MAZEB_08.1816 [CAL9108075.1]
  MAZEB_01.2174 [CAL9082997.1]
  MAZEB_03.2620 [CAL9116133.1]
  MAZEB_08.3423 [CAL9110283.1]
  MAZEB_09.3421 (fragment) [CAL9090803.1]
  MAZEB_07.2645 [CAL9129031.1]
  MAZEB_02.69 (fragment) [CAL9135581.1]
  MAZEB_06.1452 [CAL9093503.1]
  MAZEB_06.3427 [CAL9096966.1]
  MAZEB_01.2172 (fragment) [CAL9082996.1]
  MAZEB_08.3424 [CAL9110284.1]
  MAZEB_09.2811 [CAL9090008.1]
  MAZEB_07.1709 [CAL9127293.1]
  MAZEB_08.3417 [CAL9110277.1]
GH19
  MAZEB_01.329 (fragment) [CAL9080377.1]
  MAZEB_09.1695 [CAL9087982.1]
  MAZEB_06.4112 [CAL9097588.1]
  MAZEB_08.2458 [CAL9109257.1]
  MAZEB_06.2528 [CAL9095471.1]
  MAZEB_08.38 (fragment) [CAL9104802.1]
  MAZEB_05.2235 [CAL9102694.1]
  MAZEB_08.967 [CAL9106520.1]
  MAZEB_07.2370 [CAL9128517.1]
  MAZEB_08.37 (fragment) [CAL9104800.1]
GH20
  MAZEB_06.199 (fragment) [CAL9091215.1]
  MAZEB_06.200 (fragment) [CAL9091217.1]
  MAZEB_06.194 (fragment) [CAL9091207.1]
  MAZEB_02.1035 [CAL9137334.1]
  MAZEB_06.184 [CAL9091193.1]
  MAZEB_05.3229 [CAL9103742.1]
GH27
  MAZEB_06.1865 [CAL9094255.1]
  MAZEB_08.2673 [CAL9109597.1]
  MAZEB_02.1308 [CAL9137608.1]
  MAZEB_08.1797 [CAL9108043.1]
  MAZEB_02.162 [CAL9135727.1]
  MAZEB_05.2687 [CAL9103241.1]
  MAZEB_06.2602 (fragment) [CAL9095611.1]
  MAZEB_02.160 [CAL9135723.1]
  MAZEB_04.2538 [CAL9075998.1]
  MAZEB_03.1377 (fragment) [CAL9113858.1]
  MAZEB_06.3206 [CAL9096721.1]
  MAZEB_06.2601 [CAL9095609.1]
  MAZEB_04.4080 [CAL9077814.1]
  MAZEB_02.161 [CAL9135725.1]
GH28
  MAZEB_04.333 [CAL9071990.1]
  MAZEB_06.2629 [CAL9095651.1]
  MAZEB_11.1362 [CAL9132326.1]
  MAZEB_05.418 (fragment) [CAL9099358.1]
  MAZEB_04.3542 [CAL9077308.1]
  MAZEB_11.1782 [CAL9133098.1]
  MAZEB_10.724 (fragment) [CAL9119341.1]
  MAZEB_02.439 [CAL9136227.1]
  MAZEB_02.108 (fragment) [CAL9135647.1]
  MAZEB_02.81 (fragment) [CAL9135603.1]
  MAZEB_02.118 [CAL9135665.1]
  MAZEB_03.849 [CAL9112872.1]
  MAZEB_04.2984 [CAL9076795.1]
  MAZEB_07.203 [CAL9124491.1]
  MAZEB_10.722 [CAL9119339.1]
  MAZEB_09.1868 [CAL9088308.1]
  MAZEB_05.414 (fragment) [CAL9099352.1]
  MAZEB_02.85 (fragment) [CAL9135609.1]
  MAZEB_03.3108 [CAL9116698.1]
  MAZEB_11.1333 [CAL9132268.1]
  MAZEB_08.593 [CAL9105812.1]
  MAZEB_02.115 (fragment) [CAL9135659.1]
  MAZEB_08.758 [CAL9106122.1]
  MAZEB_10.729 (fragment) [CAL9119355.1]
  MAZEB_08.2327 [CAL9109023.1]
  MAZEB_02.119 (fragment) [CAL9135667.1]
  MAZEB_02.109 (fragment) [CAL9135649.1]
  MAZEB_10.2371 [CAL9122357.1]
  MAZEB_02.89 (fragment) [CAL9135615.1]
  MAZEB_02.120 (fragment) [CAL9135669.1]
  MAZEB_10.736 (fragment) [CAL9119367.1]
  MAZEB_06.1702 [CAL9093953.1]
  MAZEB_10.1110 [CAL9120069.1]
  MAZEB_10.739 [CAL9119373.1]
  MAZEB_10.1111 (fragment) [CAL9120071.1]
  MAZEB_02.116 (fragment) [CAL9135661.1]
  MAZEB_08.495 [CAL9105632.1]
  MAZEB_02.1698 [CAL9137972.1]
  MAZEB_10.3071 [CAL9123661.1]
  MAZEB_10.752 [CAL9119397.1]
  MAZEB_04.3267 (fragment) [CAL9077056.1]
  MAZEB_11.290 [CAL9130559.1]
  MAZEB_02.90 (fragment) [CAL9135617.1]
  MAZEB_09.250 [CAL9085290.1]
  MAZEB_11.287 [CAL9130556.1]
  MAZEB_10.731 (fragment) [CAL9119357.1]
  MAZEB_10.737 (fragment) [CAL9119369.1]
  MAZEB_10.723 (fragment) [CAL9119345.1]
  MAZEB_08.2135 [CAL9108673.1]
  MAZEB_02.111 (fragment) [CAL9135651.1]
  MAZEB_04.605 [CAL9072484.1]
  MAZEB_10.730 (fragment) [CAL9119353.1]
  MAZEB_03.608 [CAL9112414.1]
  MAZEB_09.251 [CAL9085292.1]
  MAZEB_11.479 [CAL9130736.1]
  MAZEB_02.87 (fragment) [CAL9135611.1]
  MAZEB_09.3028 [CAL9090404.1]
  MAZEB_11.288 [CAL9130557.1]
  MAZEB_01.1391 [CAL9082267.1]
  MAZEB_09.2465 [CAL9089386.1]
  MAZEB_01.697 (fragment) [CAL9081061.1]
  MAZEB_05.940 [CAL9100302.1]
  MAZEB_08.2475 [CAL9109285.1]
  MAZEB_05.417 (fragment) [CAL9099356.1]
  MAZEB_06.2094 [CAL9094707.1]
  MAZEB_02.112 (fragment) [CAL9135653.1]
  MAZEB_05.412 (fragment) [CAL9099350.1]
  MAZEB_03.1750 [CAL9114539.1]
  MAZEB_02.117 (fragment) [CAL9135663.1]
  MAZEB_10.733 (fragment) [CAL9119361.1]
  MAZEB_01.1742 [CAL9082598.1]
  MAZEB_09.1685 [CAL9087962.1]
  MAZEB_05.6 [CAL9098590.1]
  MAZEB_07.1845 [CAL9127531.1]
  MAZEB_11.901 [CAL9131478.1]
  MAZEB_04.1689 [CAL9074442.1]
  MAZEB_06.182 [CAL9091189.1]
  MAZEB_02.1054 [CAL9137362.1]
  MAZEB_04.907 [CAL9073042.1]
  MAZEB_02.91 [CAL9135619.1]
  MAZEB_05.411 (fragment) [CAL9099348.1]
  MAZEB_04.679 [CAL9072620.1]
  MAZEB_02.88 (fragment) [CAL9135613.1]
  MAZEB_01.2221 [CAL9083041.1]
  MAZEB_05.2575 [CAL9103141.1]
  MAZEB_07.2773 (fragment) [CAL9129265.1]
  MAZEB_02.82 (fragment) [CAL9135605.1]
  MAZEB_04.1460 [CAL9074022.1]
  MAZEB_05.416 (fragment) [CAL9099354.1]
  MAZEB_03.605 [CAL9112408.1]
  MAZEB_01.1896 [CAL9082741.1]
  MAZEB_10.719 [CAL9119333.1]
  MAZEB_10.3072 [CAL9123663.1]
  MAZEB_02.84 (fragment) [CAL9135607.1]
  MAZEB_02.113 (fragment) [CAL9135655.1]
  MAZEB_11.1652 [CAL9132852.1]
GH28+GH28
  MAZEB_10.720 (fragment) [CAL9119335.1]
  MAZEB_10.727 (fragment) [CAL9119349.1]
GH29
  MAZEB_11.2184 [CAL9133844.1]
  MAZEB_08.1612 [CAL9107729.1]
GH31
  MAZEB_11.621 [CAL9130958.1]
  MAZEB_01.1735 [CAL9082591.1]
  MAZEB_01.2189 [CAL9083012.1]
  MAZEB_09.1772 [CAL9088126.1]
  MAZEB_11.2563 [CAL9134548.1]
  MAZEB_01.1532 [CAL9082398.1]
  MAZEB_11.1289 [CAL9132188.1]
  MAZEB_11.1331 [CAL9132266.1]
  MAZEB_03.2697 [CAL9116267.1]
GH32
  MAZEB_06.1568 (fragment) [CAL9093705.1]
  MAZEB_10.1724 (fragment) [CAL9121167.1]
  MAZEB_06.1594 [CAL9093751.1]
  MAZEB_01.576 [CAL9080841.1]
  MAZEB_11.2159 [CAL9133800.1]
  MAZEB_05.2320 [CAL9102844.1]
  MAZEB_10.1725 [CAL9121169.1]
  MAZEB_04.4077 [CAL9077811.1]
  MAZEB_06.1595 [CAL9093753.1]
  MAZEB_06.1567 [CAL9093703.1]
GH33
  MAZEB_07.2578 [CAL9128905.1]
  MAZEB_07.1863 [CAL9127565.1]
GH35
  MAZEB_07.931 (fragment) [CAL9125865.1]
  MAZEB_01.2099 [CAL9082925.1]
  MAZEB_01.898 [CAL9081441.1]
  MAZEB_04.1502 [CAL9074096.1]
  MAZEB_09.2393 (fragment) [CAL9089258.1]
  MAZEB_04.1905 [CAL9074826.1]
  MAZEB_04.563 [CAL9072404.1]
  MAZEB_04.704 [CAL9072664.1]
  MAZEB_04.3691 [CAL9077448.1]
  MAZEB_02.2454 [CAL9138772.1]
  MAZEB_04.3263 [CAL9077052.1]
  MAZEB_05.1230 [CAL9100848.1]
  MAZEB_02.2513 [CAL9138828.1]
  MAZEB_05.1232 [CAL9100850.1]
  MAZEB_02.1961 [CAL9138216.1]
  MAZEB_05.997 [CAL9100410.1]
  MAZEB_06.4045 [CAL9097527.1]
  MAZEB_04.3139 [CAL9076938.1]
  MAZEB_11.2625 (fragment) [CAL9134662.1]
  MAZEB_06.2146 [CAL9094799.1]
  MAZEB_06.300 (fragment) [CAL9091405.1]
GH35+GH35+GH35
  MAZEB_07.932 (fragment) [CAL9125867.1]
GH36
  MAZEB_06.1130 [CAL9092917.1]
  MAZEB_06.3975 [CAL9097463.1]
  MAZEB_07.202 [CAL9124489.1]
  MAZEB_11.1341 [CAL9132284.1]
  MAZEB_04.3268 [CAL9077057.1]
  MAZEB_04.3008 [CAL9076817.1]
  MAZEB_04.192 [CAL9071722.1]
GH37
  MAZEB_04.3578 [CAL9077343.1]
GH38
  MAZEB_09.106 [CAL9085022.1]
  MAZEB_05.1737 [CAL9101796.1]
  MAZEB_07.240 [CAL9124563.1]
  MAZEB_03.49 [CAL9111400.1]
GH43
  MAZEB_01.1695 [CAL9082553.1]
GH47
  MAZEB_10.1569 [CAL9120893.1]
  MAZEB_10.400 [CAL9118751.1]
  MAZEB_04.1359 [CAL9073862.1]
  MAZEB_02.713 [CAL9136733.1]
  MAZEB_04.3158 [CAL9076955.1]
  MAZEB_06.1723 [CAL9093989.1]
GH51
  MAZEB_08.2509 [CAL9109347.1]
  MAZEB_05.3153 [CAL9103676.1]
GH63
  MAZEB_06.1491 [CAL9093569.1]
GH77
  MAZEB_02.2537 [CAL9138849.1]
GH79
  MAZEB_04.4358 [CAL9078071.1]
  MAZEB_04.77 (fragment) [CAL9071506.1]
  MAZEB_03.3392 [CAL9116959.1]
  MAZEB_03.2296 [CAL9115533.1]
  MAZEB_05.158 [CAL9098870.1]
  MAZEB_07.2038 [CAL9127885.1]
GH81
  MAZEB_08.979 [CAL9106542.1]
GH85
  MAZEB_06.3711 [CAL9097226.1]
  MAZEB_06.3712 [CAL9097227.1]
GH89
  MAZEB_01.2765 (fragment) [CAL9083737.1]
  MAZEB_01.2770 (fragment) [CAL9083743.1]
  MAZEB_08.745 [CAL9106096.1]
  MAZEB_01.2761 (fragment) [CAL9083729.1]
GH95
  MAZEB_10.1289 [CAL9120393.1]
  MAZEB_10.1288 [CAL9120391.1]
GH100
  MAZEB_05.1944 [CAL9102152.1]
  MAZEB_09.869 [CAL9086446.1]
  MAZEB_02.435 [CAL9136219.1]
  MAZEB_05.2976 [CAL9103512.1]
  MAZEB_06.2009 [CAL9094517.1]
  MAZEB_03.2191 [CAL9115337.1]
  MAZEB_07.2629 [CAL9129005.1]
  MAZEB_11.1678 [CAL9132902.1]
  MAZEB_08.2326 [CAL9109021.1]
  MAZEB_03.2207 [CAL9115369.1]
  MAZEB_03.615 [CAL9112426.1]
  MAZEB_06.2946 [CAL9096239.1]
GH116
  MAZEB_04.4105 [CAL9077839.1]
  MAZEB_06.3293 [CAL9096837.1]
  MAZEB_04.3750 [CAL9077506.1]
  MAZEB_06.2122 [CAL9094757.1]
  MAZEB_09.823 [CAL9086358.1]
GH123
  MAZEB_11.1197 [CAL9132028.1]
GH146
  MAZEB_09.2099 [CAL9088716.1]
  MAZEB_10.485 (fragment) [CAL9118901.1]
  MAZEB_07.225 [CAL9124535.1]
  MAZEB_09.3025 [CAL9090398.1]
GH152
  MAZEB_07.3032 (fragment) [CAL9129743.1]
  MAZEB_04.3656 [CAL9077415.1]
  MAZEB_06.1802 [CAL9094137.1]
  MAZEB_05.1174 [CAL9100750.1]
  MAZEB_02.1390 (fragment) [CAL9137686.1]
  MAZEB_10.429 [CAL9118797.1]
  MAZEB_07.1737 [CAL9127345.1]
  MAZEB_06.3572 [CAL9097101.1]
  MAZEB_06.3571 [CAL9097100.1]
  MAZEB_02.1391 (fragment) [CAL9137687.1]
  MAZEB_06.3569 [CAL9097098.1]
  MAZEB_09.2880 [CAL9090134.1]
  MAZEB_11.2390 [CAL9134228.1]
  MAZEB_04.3606 (fragment) [CAL9077371.1]
  MAZEB_02.99 [CAL9135635.1]
  MAZEB_01.1013 (fragment) [CAL9081641.1]
  MAZEB_03.1301 (fragment) [CAL9113712.1]
  MAZEB_08.3398 [CAL9110259.1]
  MAZEB_03.1300 (fragment) [CAL9113710.1]
  MAZEB_01.1269 [CAL9082116.1]
  MAZEB_03.1306 [CAL9113722.1]
  MAZEB_08.330 [CAL9105326.1]
  MAZEB_07.1734 [CAL9127339.1]
  MAZEB_11.100 [CAL9130380.1]
  MAZEB_04.4291 [CAL9078014.1]
  MAZEB_08.868 [CAL9106334.1]
  MAZEB_05.2217 [CAL9102660.1]
  MAZEB_02.1119 (fragment) [CAL9137424.1]
  MAZEB_07.1736 [CAL9127343.1]
  MAZEB_09.1575 [CAL9087752.1]
  MAZEB_05.1745 [CAL9101810.1]
  MAZEB_09.3222 [CAL9090627.1]
  MAZEB_07.2026 [CAL9127865.1]
  MAZEB_04.2615 (fragment) [CAL9076142.1]
  MAZEB_09.2395 [CAL9089262.1]
  MAZEB_05.1159 [CAL9100720.1]
  MAZEB_01.352 [CAL9080423.1]
  MAZEB_03.1299 (fragment) [CAL9113708.1]
  MAZEB_02.1903 [CAL9138161.1]
  MAZEB_05.1160 (fragment) [CAL9100722.1]
  MAZEB_09.355 [CAL9085486.1]
  MAZEB_09.3224 (fragment) [CAL9090629.1]
  MAZEB_05.1738 [CAL9101798.1]
GH152+GH152
  MAZEB_03.1302 (fragment) [CAL9113714.1]
GH188
  MAZEB_07.792 [CAL9125599.1]
GHnc+GT64
  MAZEB_10.1100 [CAL9120051.1]
GT1
  MAZEB_08.80 [CAL9104876.1]
  MAZEB_08.2453 [CAL9109249.1]
  MAZEB_08.1122 [CAL9106816.1]
  MAZEB_05.551 [CAL9099598.1]
  MAZEB_06.1700 [CAL9093949.1]
  MAZEB_11.484 (fragment) [CAL9130741.1]
  MAZEB_09.734 [CAL9086184.1]
  MAZEB_05.1345 [CAL9101056.1]
  MAZEB_03.1752 [CAL9114543.1]
  MAZEB_10.3047 [CAL9123619.1]
  MAZEB_03.3561 (fragment) [CAL9117111.1]
  MAZEB_07.1670 [CAL9127223.1]
  MAZEB_11.230 [CAL9130502.1]
  MAZEB_10.3055 [CAL9123635.1]
  MAZEB_04.1115 [CAL9073412.1]
  MAZEB_03.1862 [CAL9114735.1]
  MAZEB_03.1943 (fragment) [CAL9114879.1]
  MAZEB_02.785 [CAL9136864.1]
  MAZEB_07.2790 [CAL9129297.1]
  MAZEB_02.1874 [CAL9138133.1]
  MAZEB_02.1734 [CAL9138003.1]
  MAZEB_05.1365 [CAL9101092.1]
  MAZEB_04.4110 [CAL9077844.1]
  MAZEB_02.1735 [CAL9138004.1]
  MAZEB_06.761 [CAL9092245.1]
  MAZEB_05.1108 [CAL9100622.1]
  MAZEB_07.2882 (fragment) [CAL9129469.1]
  MAZEB_03.1834 [CAL9114683.1]
  MAZEB_07.2876 [CAL9129457.1]
  MAZEB_02.1877 [CAL9138136.1]
  MAZEB_11.231 [CAL9130503.1]
  MAZEB_04.1577 (fragment) [CAL9074236.1]
  MAZEB_10.464 (fragment) [CAL9118865.1]
  MAZEB_08.547 [CAL9105724.1]
  MAZEB_06.762 [CAL9092247.1]
  MAZEB_03.3416 [CAL9116983.1]
  MAZEB_09.1494 [CAL9087608.1]
  MAZEB_01.782 [CAL9081217.1]
  MAZEB_08.1866 [CAL9108169.1]
  MAZEB_03.2853 [CAL9116464.1]
  MAZEB_05.1386 [CAL9101130.1]
  MAZEB_09.423 [CAL9085612.1]
  MAZEB_08.946 [CAL9106482.1]
  MAZEB_03.1782 [CAL9114595.1]
  MAZEB_03.1942 (fragment) [CAL9114877.1]
  MAZEB_07.1803 [CAL9127463.1]
  MAZEB_10.1590 (fragment) [CAL9120933.1]
  MAZEB_03.1339 [CAL9113786.1]
  MAZEB_11.861 [CAL9131404.1]
  MAZEB_01.47 [CAL9079873.1]
  MAZEB_04.2402 [CAL9075746.1]
  MAZEB_06.760 [CAL9092243.1]
  MAZEB_04.2665 [CAL9076238.1]
  MAZEB_05.145 (fragment) [CAL9098844.1]
  MAZEB_02.1876 [CAL9138135.1]
  MAZEB_04.1827 [CAL9074686.1]
  MAZEB_08.1876 [CAL9108185.1]
  MAZEB_05.2298 [CAL9102806.1]
  MAZEB_02.1875 [CAL9138134.1]
  MAZEB_10.2235 (fragment) [CAL9122101.1]
  MAZEB_07.361 [CAL9124795.1]
  MAZEB_08.1689 [CAL9107851.1]
  MAZEB_06.572 [CAL9091895.1]
  MAZEB_07.459 [CAL9124975.1]
  MAZEB_08.949 [CAL9106488.1]
  MAZEB_09.1171 [CAL9087010.1]
  MAZEB_04.2218 [CAL9075402.1]
  MAZEB_06.3093 [CAL9096507.1]
  MAZEB_10.2103 [CAL9121853.1]
  MAZEB_10.2561 [CAL9122717.1]
  MAZEB_08.1691 [CAL9107855.1]
  MAZEB_04.4428 [CAL9078207.1]
  MAZEB_04.2885 (fragment) [CAL9076638.1]
  MAZEB_10.3057 [CAL9123639.1]
  MAZEB_04.1576 [CAL9074234.1]
  MAZEB_11.1354 [CAL9132310.1]
  MAZEB_07.2884 [CAL9129473.1]
  MAZEB_05.1360 [CAL9101084.1]
  MAZEB_03.2854 [CAL9116465.1]
  MAZEB_02.892 (fragment) [CAL9137062.1]
  MAZEB_04.1835 [CAL9074700.1]
  MAZEB_10.2947 [CAL9123435.1]
  MAZEB_05.632 [CAL9099752.1]
  MAZEB_04.4373 [CAL9078097.1]
  MAZEB_11.1636 [CAL9132820.1]
  MAZEB_08.1289 [CAL9107134.1]
  MAZEB_07.354 [CAL9124781.1]
  MAZEB_05.515 [CAL9099528.1]
  MAZEB_11.2331 [CAL9134120.1]
  MAZEB_06.1792 [CAL9094121.1]
  MAZEB_02.1863 (fragment) [CAL9138123.1]
  MAZEB_06.3124 [CAL9096561.1]
  MAZEB_04.2401 [CAL9075744.1]
  MAZEB_05.1643 (fragment) [CAL9101624.1]
  MAZEB_07.1912 [CAL9127657.1]
  MAZEB_10.844 [CAL9119575.1]
  MAZEB_06.1793 [CAL9094123.1]
  MAZEB_01.1504 [CAL9082373.1]
  MAZEB_03.1861 [CAL9114733.1]
  MAZEB_10.271 (fragment) [CAL9118547.1]
  MAZEB_07.2681 [CAL9129095.1]
  MAZEB_04.2698 [CAL9076292.1]
  MAZEB_05.1362 [CAL9101088.1]
GT1+GT1
  MAZEB_01.779 (fragment) [CAL9081213.1]
  MAZEB_04.3080 [CAL9076882.1]
  MAZEB_10.2277 [CAL9122179.1]
GT2
  MAZEB_09.1952 [CAL9088460.1]
  MAZEB_06.489 [CAL9091745.1]
  MAZEB_03.795 [CAL9112768.1]
  MAZEB_08.145 [CAL9104998.1]
  MAZEB_04.2625 [CAL9076162.1]
  MAZEB_06.3608 [CAL9097136.1]
  MAZEB_05.1625 [CAL9101584.1]
  MAZEB_02.824 [CAL9136936.1]
  MAZEB_07.2270 (fragment) [CAL9128325.1]
  MAZEB_06.3420 [CAL9096959.1]
  MAZEB_11.2319 [CAL9134098.1]
  MAZEB_09.2108 [CAL9088734.1]
  MAZEB_09.3073 [CAL9090482.1]
  MAZEB_10.2827 [CAL9123223.1]
  MAZEB_01.1741 [CAL9082597.1]
  MAZEB_08.3402 [CAL9110263.1]
  MAZEB_05.620 [CAL9099728.1]
  MAZEB_02.1800 [CAL9138067.1]
  MAZEB_02.2274 [CAL9138608.1]
  MAZEB_07.2226 [CAL9128241.1]
  MAZEB_06.77 [CAL9090995.1]
  MAZEB_09.2065 [CAL9088660.1]
  MAZEB_08.1453 [CAL9107440.1]
  MAZEB_09.568 (fragment) [CAL9085882.1]
  MAZEB_08.185 [CAL9105074.1]
  MAZEB_10.1036 [CAL9119931.1]
  MAZEB_09.2960 [CAL9090274.1]
  MAZEB_05.1978 [CAL9102210.1]
  MAZEB_07.2405 [CAL9128581.1]
  MAZEB_06.3170 [CAL9096653.1]
  MAZEB_09.880 [CAL9086468.1]
  MAZEB_05.1147 (fragment) [CAL9100696.1]
  MAZEB_04.254 [CAL9071840.1]
  MAZEB_10.1254 [CAL9120329.1]
  MAZEB_04.503 [CAL9072292.1]
  MAZEB_07.2063 [CAL9127931.1]
  MAZEB_07.80 [CAL9124336.1]
  MAZEB_07.229 [CAL9124541.1]
  MAZEB_06.1614 [CAL9093789.1]
  MAZEB_06.999 [CAL9092675.1]
  MAZEB_09.1249 [CAL9087158.1]
  MAZEB_10.534 [CAL9118993.1]
  MAZEB_10.1697 [CAL9121121.1]
  MAZEB_03.3169 [CAL9116753.1]
  MAZEB_03.2782 [CAL9116394.1]
  MAZEB_01.1980 [CAL9082816.1]
  MAZEB_07.2216 [CAL9128221.1]
  MAZEB_04.4321 [CAL9078040.1]
  MAZEB_05.194 [CAL9098936.1]
  MAZEB_04.1449 [CAL9074002.1]
  MAZEB_06.403 [CAL9091599.1]
  MAZEB_11.882 [CAL9131442.1]
  MAZEB_02.2346 [CAL9138676.1]
  MAZEB_04.639 [CAL9072546.1]
  MAZEB_10.2055 [CAL9121761.1]
  MAZEB_04.3381 [CAL9077162.1]
GT2+GT2
  MAZEB_03.523 [CAL9112262.1]
GT2+GT2+GT2
  MAZEB_03.522 [CAL9112260.1]
GT4
  MAZEB_02.2270 [CAL9138604.1]
  MAZEB_06.1359 (fragment) [CAL9093341.1]
  MAZEB_10.1989 (fragment) [CAL9121643.1]
  MAZEB_10.1999 (fragment) [CAL9121663.1]
  MAZEB_10.1155 [CAL9120147.1]
  MAZEB_10.2043 [CAL9121737.1]
  MAZEB_08.64 [CAL9104848.1]
  MAZEB_10.1157 [CAL9120151.1]
  MAZEB_09.2485 [CAL9089418.1]
  MAZEB_04.1837 [CAL9074704.1]
  MAZEB_05.341 [CAL9099216.1]
  MAZEB_08.781 [CAL9106166.1]
  MAZEB_07.1548 [CAL9126995.1]
  MAZEB_03.238 (fragment) [CAL9111756.1]
  MAZEB_07.2272 [CAL9128329.1]
  MAZEB_10.1993 (fragment) [CAL9121653.1]
  MAZEB_10.1998 (fragment) [CAL9121661.1]
  MAZEB_04.1680 (fragment) [CAL9074426.1]
  MAZEB_08.1445 [CAL9107426.1]
  MAZEB_09.366 (fragment) [CAL9085506.1]
  MAZEB_10.1529 [CAL9120827.1]
  MAZEB_03.239 (fragment) [CAL9111754.1]
  MAZEB_04.2005 [CAL9075004.1]
  MAZEB_09.775 (fragment) [CAL9086264.1]
  MAZEB_06.1361 [CAL9093345.1]
  MAZEB_06.1134 [CAL9092925.1]
  MAZEB_06.544 (fragment) [CAL9091839.1]
  MAZEB_06.1333 [CAL9093301.1]
  MAZEB_05.729 [CAL9099918.1]
  MAZEB_11.1066 [CAL9131782.1]
  MAZEB_08.2351 [CAL9109067.1]
  MAZEB_03.1622 [CAL9114305.1]
  MAZEB_09.2276 [CAL9089044.1]
  MAZEB_10.551 [CAL9119023.1]
  MAZEB_06.2025 [CAL9094549.1]
  MAZEB_10.1991 (fragment) [CAL9121649.1]
  MAZEB_04.916 (fragment) [CAL9073058.1]
  MAZEB_02.2520 [CAL9138834.1]
  MAZEB_06.3843 [CAL9097345.1]
  MAZEB_04.651 [CAL9072570.1]
GT5
  MAZEB_06.2820 [CAL9095999.1]
  MAZEB_01.413 [CAL9080535.1]
  MAZEB_08.2528 [CAL9109385.1]
  MAZEB_08.2885 [CAL9109792.1]
  MAZEB_03.1884 [CAL9114773.1]
  MAZEB_08.2525 (fragment) [CAL9109377.1]
  MAZEB_08.2523 [CAL9109373.1]
  MAZEB_08.2531 (fragment) [CAL9109391.1]
  MAZEB_09.2319 [CAL9089122.1]
  MAZEB_01.1904 [CAL9082748.1]
  MAZEB_08.1310 [CAL9107170.1]
  MAZEB_01.1072 (fragment) [CAL9081745.1]
  MAZEB_04.1091 (fragment) [CAL9073372.1]
  MAZEB_08.2524 (fragment) [CAL9109379.1]
  MAZEB_04.2979 [CAL9076790.1]
  MAZEB_01.1905 (fragment) [CAL9082749.1]

This is Musa acuminata var. zebrina (part 1 of 2).